Spermidine biosynthesis in Brevibacillus brevis NBRC 100599

Class: Amine and polyamine biosynthesis. Proteins placed by automatic annotation (unreviewed entries).

Sub-pathway: spermidine from putrescine
Step 1 of 1: spermidine synthase (EC 2.5.1.16). Genes: speE (BBR47_55080, C0Z858)
  S-adenosyl 3-(methylsulfanyl)propylamine + putrescine = S-methyl-5'-thioadenosine + spermidine + H(+) [RHEA:12721]
